MapMan bin: Protein modification > acetylation
Species: Brachypodium distachyon
Database: MapMan bin assignment (PLAZA 5.0)
Identifier: 18.2
Parent bin: Protein modification
Child terms with annotated genes: Protein modification > acetylation > NatA N-terminal acetylase complex (2); Protein modification > acetylation > NatB N-terminal acetylase complex (2); Protein modification > acetylation > NatC N-terminal acetylase complex (2); Protein modification > acetylation > N-terminal acetylase (NatD) (1); Protein modification > acetylation > N-terminal acetylase (NatE) (1); Protein modification > acetylation > N-terminal acetylase (NAA70) (1); Protein modification > acetylation > N-terminal acetylase (NAA60) (1)

Protein modification > acetylation > NatA N-terminal acetylase complex (2):
- LOC100829195 (N-terminal acetyltransferase A complex auxiliary subunit NAA15)
- LOC100841191 (N-terminal acetyltransferase A complex catalytic subunit NAA10)

Protein modification > acetylation > NatB N-terminal acetylase complex (2):
LOC100827633, LOC100845081

Protein modification > acetylation > NatC N-terminal acetylase complex (2):
- LOC100824497 (N-alpha-acetyltransferase MAK3)
- LOC100831450 (N-alpha-acetyltransferase 35, NatC auxiliary subunit)

Protein modification > acetylation > N-terminal acetylase (NatD) (1):
LOC100826552

Protein modification > acetylation > N-terminal acetylase (NatE) (1):
LOC100846813

Protein modification > acetylation > N-terminal acetylase (NAA70) (1):
LOC100821929

Protein modification > acetylation > N-terminal acetylase (NAA60) (1):
LOC100833890
